A KEGG organism pathway
Organism: Thermanaerosceptrum fracticalcis (Prokaryotes > Bacteria > Clostridia > Thermanaerosceptrum)
Projected from a reference pathway through KEGG orthologs, so not all of it need apply to this organism.

Reaction sequence 1
1. alpha-D-Glucose => alpha-D-Glucose 6-phosphate. ATP + alpha-D-Glucose <=> ADP + alpha-D-Glucose 6-phosphate (R01786, EC 2.7.1.2). Catalysed by glucokinase: BR63_00805.
2. alpha-D-Glucose 6-phosphate <=> D-Fructose 6-phosphate (R13199, EC 5.3.1.9). Catalysed by glucose-6-phosphate isomerase: BR63_00815; glucose-6-phosphate isomerase, archaeal: BR63_12800.
3. D-Fructose 6-phosphate => D-Fructose 1,6-bisphosphate. ATP + D-Fructose 6-phosphate <=> ADP + D-Fructose 1,6-bisphosphate (R00756, EC 2.7.1.11). Catalysed by 6-phosphofructokinase 1: pfkA (BR63_17540); ATP-dependent phosphofructokinase / diphosphate-dependent phosphofructokinase: BR63_11970, BR63_15830.
4. D-Fructose 1,6-bisphosphate <=> Glycerone phosphate + D-Glyceraldehyde 3-phosphate (R01068, EC 4.1.2.13). Catalysed by fructose-bisphosphate aldolase, class II: BR63_11975, BR63_12620.
5. Glycerone phosphate <=> D-Glyceraldehyde 3-phosphate. D-Glyceraldehyde 3-phosphate <=> Glycerone phosphate (R01015, EC 5.3.1.1). Catalysed by triosephosphate isomerase (TIM): BR63_11400.
6. D-Glyceraldehyde 3-phosphate <=> 3-Phospho-D-glyceroyl phosphate. D-Glyceraldehyde 3-phosphate + Orthophosphate + NAD+ <=> 3-Phospho-D-glyceroyl phosphate + NADH + H+ (R01061, EC 1.2.1.12). Catalysed by glyceraldehyde 3-phosphate dehydrogenase (phosphorylating): BR63_11410.
7. 3-Phospho-D-glyceroyl phosphate <=> 3-Phospho-D-glycerate. ATP + 3-Phospho-D-glycerate <=> ADP + 3-Phospho-D-glyceroyl phosphate (R01512, EC 2.7.2.3). Catalysed by phosphoglycerate kinase: pgk (BR63_11405).
8. 3-Phospho-D-glycerate <=> 2-Phospho-D-glycerate. 2-Phospho-D-glycerate <=> 3-Phospho-D-glycerate (R01518, EC 5.4.2.12). Catalysed by 2,3-bisphosphoglycerate-independent phosphoglycerate mutase: BR63_11395.
9. 2-Phospho-D-glycerate <=> Phosphoenolpyruvate. 2-Phospho-D-glycerate <=> Phosphoenolpyruvate + H2O (R00658, EC 4.2.1.11). Catalysed by enolase 1/2/3: BR63_11390.
10. Phosphoenolpyruvate => Pyruvate. ATP + Pyruvate <=> ADP + Phosphoenolpyruvate (R00200, EC 2.7.1.40). Catalysed by pyruvate kinase: pyk (BR63_16210).

Reaction sequence 2 (genes listed for only part of it)
1. Pyruvate + Thiamin diphosphate => 2-(alpha-Hydroxyethyl)thiamine diphosphate. Reaction R00014. No gene is listed for this step.
2. 2-(alpha-Hydroxyethyl)thiamine diphosphate + Enzyme N6-(lipoyl)lysine => [Dihydrolipoyllysine-residue acetyltransferase] S-acetyldihydrolipoyllysine + Thiamin diphosphate. Reaction R03270. No gene is listed for this step.
3. [Dihydrolipoyllysine-residue acetyltransferase] S-acetyldihydrolipoyllysine <=> Acetyl-CoA + Enzyme N6-(dihydrolipoyl)lysine. Acetyl-CoA + Enzyme N6-(dihydrolipoyl)lysine <=> CoA + [Dihydrolipoyllysine-residue acetyltransferase] S-acetyldihydrolipoyllysine (R02569, EC 2.3.1.12). Catalysed by pyruvate dehydrogenase E2 component (dihydrolipoyllysine-residue acetyltransferase): BR63_11880, BR63_14100, BR63_16920.
* Alternative to steps 1-3: Pyruvate => Acetyl-CoA. Pyruvate + CoA + NAD+ <=> Acetyl-CoA + CO2 + NADH + H+ (R00209, EC 1.2.1.104). Catalysed by dihydrolipoyl dehydrogenase: lpdA (BR63_02285), lpdA (BR63_11035), lpdA (BR63_11875), lpdA (BR63_14105), lpdA (BR63_16925); pyruvate dehydrogenase E2 component (dihydrolipoyllysine-residue acetyltransferase): BR63_11880, BR63_14100, BR63_16920. Alternatively: 2 Reduced ferredoxin + Acetyl-CoA + CO2 + 2 H+ <=> 2 Oxidized ferredoxin + Pyruvate + CoA (R01196, EC 1.2.7.1, 1.2.7.11). Catalysed by pyruvate ferredoxin oxidoreductase alpha subunit: porA (BR63_09505); pyruvate ferredoxin oxidoreductase beta subunit: BR63_09500; pyruvate ferredoxin oxidoreductase delta subunit: BR63_09510; pyruvate ferredoxin oxidoreductase gamma subunit: BR63_09515; 2-oxoglutarate/2-oxoacid ferredoxin oxidoreductase subunit alpha: BR63_00550, BR63_04260, vorB (BR63_09980), vorB (BR63_10130), vorB (BR63_10590), BR63_13320, BR63_13735, BR63_18445; 2-oxoglutarate/2-oxoacid ferredoxin oxidoreductase subunit beta: BR63_00555, BR63_04265, BR63_09975, BR63_10125, BR63_10585, BR63_13315, BR63_13740, BR63_18440; pyruvate-ferredoxin/flavodoxin oxidoreductase: nifJ (BR63_08010), nifJ (BR63_17590). Alternatively: Pyruvate + CoA + Oxidized flavodoxin <=> Acetyl-CoA + CO2 + Reduced flavodoxin (R10866, EC 1.2.8.1). Catalysed by pyruvate-ferredoxin/flavodoxin oxidoreductase: nifJ.
4. Enzyme N6-(dihydrolipoyl)lysine <=> Enzyme N6-(lipoyl)lysine. Enzyme N6-(dihydrolipoyl)lysine + NAD+ <=> Enzyme N6-(lipoyl)lysine + NADH + H+ (R07618, EC 1.8.1.4). Catalysed by dihydrolipoyl dehydrogenase: lpdA.

Further reactions
* D-Fructose 1,6-bisphosphate => D-Fructose 6-phosphate. D-Fructose 1,6-bisphosphate + H2O <=> D-Fructose 6-phosphate + Orthophosphate (R00762, EC 3.1.3.11). Catalysed by fructose-1,6-bisphosphatase II: glpX (BR63_12610).
* beta-D-Glucose => beta-D-Glucose 6-phosphate. ATP + beta-D-Glucose <=> ADP + beta-D-Glucose 6-phosphate (R01600, EC 2.7.1.2). Catalysed by glucokinase: BR63_00805.
* alpha-D-Glucose 6-phosphate <=> beta-D-Glucose 6-phosphate (R02739, EC 5.3.1.9). Catalysed by glucose-6-phosphate isomerase: BR63_00815; glucose-6-phosphate isomerase, archaeal: BR63_12800.
* alpha-D-Glucose 6-phosphate <=> beta-D-Fructose 6-phosphate (R02740, EC 5.3.1.9). Catalysed by glucose-6-phosphate isomerase: BR63_00815; glucose-6-phosphate isomerase, archaeal: BR63_12800.
* D-Fructose 6-phosphate <=> D-Fructose 1,6-bisphosphate. Diphosphate + D-Fructose 6-phosphate <=> Orthophosphate + D-Fructose 1,6-bisphosphate (R00764, EC 2.7.1.90). Catalysed by ATP-dependent phosphofructokinase / diphosphate-dependent phosphofructokinase: BR63_11970, BR63_15830.
* Pyruvate <=> Phosphoenolpyruvate. ATP + Pyruvate + Orthophosphate <=> AMP + Phosphoenolpyruvate + Diphosphate (R00206, EC 2.7.9.1). Catalysed by pyruvate, orthophosphate dikinase: BR63_07170.
* Acetate => Acetyl-CoA. ATP + Acetate + CoA <=> AMP + Diphosphate + Acetyl-CoA (R00235, EC 6.2.1.1). Catalysed by acetyl-CoA synthetase: acs (BR63_16305).
* Ethanol <=> Acetaldehyde. Ethanol + NAD+ <=> Acetaldehyde + NADH + H+ (R00754, EC 1.1.1.1). Catalysed by acetaldehyde dehydrogenase / alcohol dehydrogenase: adhE (BR63_08745).
* D-Glucose 1-phosphate <=> alpha-D-Glucose 6-phosphate (R00959, EC 5.4.2.2). Catalysed by phosphoglucomutase: BR63_00820, BR63_12715.

The pathway described above: Glycolysis / Gluconeogenesis - Thermanaerosceptrum fracticalcis
KEGG pathway tfr00010
Class: Metabolism > Carbohydrate metabolism

Modules complete in this genome
* Glycolysis, core module involving three-carbon compounds (M00002)
* Glycolysis (Embden-Meyerhof pathway), glucose => pyruvate (M00001)
* Pyruvate oxidation, pyruvate => acetyl-CoA (M00307)
